Nutrient uptake > metal homeostasis > iron > regulation > bHLH-IVa-class iron homeostasis regulator
Erigeron canadensis, MapMan bin assignment (PLAZA 5.0)

Identifier: 25.4.2.1.7
Parent bin: Nutrient uptake > metal homeostasis > iron > regulation

Genes assigned to this bin (7):
ECA232G2009, ECA232G4686, ECA236G4118, ECA238G2039, ECA238G2598, ECA240G2109, ECA246G4311
